Organism: Solanum lycopersicum
Source: MapMan bin assignment (MapMan store resource 539)

Genes assigned to this bin (1):
- MLH1 (MLH1 protein)

MapMan bin: Cell division > meiotic recombination > meiotic crossover > class I interference-sensitive crossover pathway > MutL-gamma endonuclease heterodimer > component MLH1
Identifier: 13.3.5.1.2.1
Parent bin: Cell division > meiotic recombination > meiotic crossover > class I interference-sensitive crossover pathway > MutL-gamma endonuclease heterodimer
